Vesicle trafficking > retrograde trafficking > Coat protein I (COPI) coatomer machinery > coat protein recruiting > ARF-GTPase activities
Arabidopsis thaliana, MapMan bin assignment (MapMan store resource 532)

Identifier: 22.2.1.2.1
Parent bin: Vesicle trafficking > retrograde trafficking > Coat protein I (COPI) coatomer machinery > coat protein recruiting
Child terms with annotated genes: Vesicle trafficking > retrograde trafficking > Coat protein I (COPI) coatomer machinery > coat protein recruiting > ARF-GTPase activities > class-I ARF-GTPase (ARFA1) (6); Vesicle trafficking > retrograde trafficking > Coat protein I (COPI) coatomer machinery > coat protein recruiting > ARF-GTPase activities > ARF-GTPase (ARFB1) (2); Vesicle trafficking > retrograde trafficking > Coat protein I (COPI) coatomer machinery > coat protein recruiting > ARF-GTPase activities > ARF-GTPase (ARFC1) (1); Vesicle trafficking > retrograde trafficking > Coat protein I (COPI) coatomer machinery > coat protein recruiting > ARF-GTPase activities > ARF-GTPase (ARFE1) (1)

Vesicle trafficking > retrograde trafficking > Coat protein I (COPI) coatomer machinery > coat protein recruiting > ARF-GTPase activities > class-I ARF-GTPase (ARFA1) (6):
- ARF1
- ARF1A1C (Ras-related small GTP-binding family protein)
- ARFA1B (ADP-ribosylation factor A1B)
- ARFA1D (Ras-related small GTP-binding family protein)
- ARFA1E (ADP-ribosylation factor A1E)
- ARFA1F (ADP-ribosylation factor A1F)

Vesicle trafficking > retrograde trafficking > Coat protein I (COPI) coatomer machinery > coat protein recruiting > ARF-GTPase activities > ARF-GTPase (ARFB1) (2):
ARFB1C, ARFB1B

Vesicle trafficking > retrograde trafficking > Coat protein I (COPI) coatomer machinery > coat protein recruiting > ARF-GTPase activities > ARF-GTPase (ARFC1) (1):
ARFC1

Vesicle trafficking > retrograde trafficking > Coat protein I (COPI) coatomer machinery > coat protein recruiting > ARF-GTPase activities > ARF-GTPase (ARFE1) (1):
ARF3
